AGORA2 Numidum massiliense mt3: Reactions with no subsystem
Organism: Numidum massiliense mt3
1 reaction.

- 0.0079397 10-Formyltetrahydrofolate + 0.0079397 2-Demethylmenaquinone 8 + 0.0079397 5-Methyltetrahydrofolate + 0.0079397 acyl carrier protein + 0.0018061 Peptidoglycan polymer (n subunits) + 0.0079397 Adenosylcobalamin + 0.0018061 Anteisoheptadecanoyllipoteichoic acid (n=24), linked, unsubstituted + 0.0018061 Anteisoheptadecanoyllipoteichoic acid (n=24), linked, N-acetyl-D-glucosamine + 0.0018061 Anteisoheptadecanoyllipoteichoic acid (n=24), linked, D-alanine substituted + 0.0018061 Anteisoheptadecanoyllipoteichoic acid (n=24), linked, glucose substituted + 0.26756 L-alanine + 0.0079397 S-Adenosyl-L-methionine + 0.1934 L-arginine + 0.14833 L-asparagine + 0.14833 L-aspartate + 41.2914 ATP + 0.0079397 calcium(2+) + 0.0079397 Chloride + 0.0085871 cardiolipin (tetraoctadecanoyl, n-C18:0) + 0.0085871 cardiolipin (14-methyl-hexadecanoyl, anteiso-C17) + 0.0085871 cardiolipin (15-methyl-hexadecanoyl, iso-C17) + 0.0079397 Coenzyme A + 0.0079397 Co2+ + 0.026124 CTP + 0.0079397 Cu2+ + 0.056954 L-cysteine + 0.013195 dATP + 0.013678 dCTP + 0.013678 dGTP + DNA replication + 0.013195 dTTP + 0.0079397 Flavin adenine dinucleotide oxidized + 0.0079397 Fe2+ + 0.0079397 Fe3+ + 0.261 L-glutamine + 0.261 L-glutamate + 0.40933 Glycine + 0.0018061 glycerol teichoic acid (n=45), linked, unsubstituted + 0.0018061 glycerol teichoic acid (n=45), linked, D-ala substituted + 0.0018061 glycerol teichoic acid (n=45), linked, glucose substituted + 0.0079397 Reduced glutathione + 0.042403 GTP + 41.257 proton + 0.081948 L-histidine + 0.0018061 Isoheptadecanoyllipoteichoic acid (n=24), linked, unsubstituted + 0.0018061 Isoheptadecanoyllipoteichoic acid (n=24), linked, N-acetyl-D-glucosamine + 0.0018061 Isoheptadecanoyllipoteichoic acid (n=24), linked, D-alanine substituted + 0.0018061 Isoheptadecanoyllipoteichoic acid (n=24), linked, glucose substituted + 0.27043 L-isoleucine + 0.0079397 potassium + 0.34746 L-leucine + 0.3237 L-lysine + 0.1135 L-methionine + 0.0079397 magnesium + 0.0079397 Mn2+ + 0.0079397 Menaquinone 8 + 0.0079397 Nicotinamide adenine dinucleotide + 0.0079397 Nicotinamide adenine dinucleotide phosphate + 0.0085871 phosphatidylethanolamine (dioctadecanoyl, n-C18:0) + 0.0085871 Phosphatidylethanolamine (14-methyl-hexadecanoyl, anteiso-C17) + 0.0085871 Phosphatidylethanolamine (15-methyl-hexadecanoyl, iso-C17) + 0.0085871 Phosphatidylglycerol (dioctadecanoyl, n-C18:0) + 0.0085871 Phosphatidylglycerol (14-methyl-hexadecanoyl, anteiso-C17) + 0.0085871 Phosphatidylglycerol (15-methyl-hexadecanoyl, iso-C17) + 0.17619 L-phenylalanine + 0.0079397 Protoheme + 0.16103 L-proline + Protein biosynthesis + 0.0079397 Putrescine + 0.0079397 Pyridoxal 5-phosphate + 0.0079397 Ubiquinone-8 + 0.0079397 Riboflavin + RNA transcription + 0.21675 L-serine + 0.0079397 Siroheme + 0.0079397 sulfate + 0.0079397 Spermidine + 0.0018061 Stearoyllipoteichoic acid (n=24), linked, unsubstituted + 0.0018061 Stearoyllipoteichoic acid (n=24), linked, N-acetyl-D-glucosamine + 0.0018061 Stearoyllipoteichoic acid (n=24), linked, D-alanine substituted + 0.0018061 Stearoyllipoteichoic acid (n=24), linked, glucose substituted + 0.0018061 minor teichoic acid (acetylgalactosamine glucose phosphate, n=30) + 0.0079397 5,6,7,8-Tetrahydrofolate + 0.0079397 Thiamine diphosphate + 0.18684 L-threonine + 0.054496 L-tryptophan + 0.11104 L-tyrosine + 0.0018061 Undecaprenyl diphosphate + 0.028225 UTP + 0.30772 L-valine + 0.0079397 Zinc -> 0.0072242 Peptidoglycan polymer (n-1 subunits) + 41.257 ADP + 0.0079397 apoprotein + Produced biomass + 0.0079397 Cobinamide + 0.0079397 5,6-Dimethylbenzimidazole + 45.354 Water + 41.2491 hydrogenphosphate + 0.18489 Diphosphate in the cytoplasm. bio1, no gene assigned.